Organism: Pseudoprimorskyibacter insulae. Proteins placed by automatic annotation (unreviewed entries).

Sub-pathway: GDP-L-fucose from GDP-alpha-D-mannose
Step 2 of 2: GDP-L-fucose synthase (EC 1.1.1.271). Genes: fcl_2 (PRI8871_03609, A0A2R8B0U9)
  GDP-beta-L-fucose + NADP(+) = GDP-4-dehydro-alpha-D-rhamnose + NADPH + H(+) [RHEA:18885]

Pathway: GDP-L-fucose biosynthesis via de novo pathway (nucleotide-sugar biosynthesis) in Pseudoprimorskyibacter insulae.
